Organism: Vreelandella andesensis. Proteins placed by automatic annotation (unreviewed entries).

Sub-pathway: L-tryptophan from chorismate
Step 2 of 5: anthranilate phosphoribosyltransferase (EC 2.4.2.18). Genes: trpD (ELY33_01765, A0A433KWB7)
  N-(5-phospho-beta-D-ribosyl)anthranilate + diphosphate = 5-phospho-alpha-D-ribose 1-diphosphate + anthranilate [RHEA:11768]
Step 3 of 5: phosphoribosylanthranilate isomerase (EC 5.3.1.24). Genes: trpF (ELY33_04355, A0A433KT37)
  N-(5-phospho-beta-D-ribosyl)anthranilate = 1-(2-carboxyphenylamino)-1-deoxy-D-ribulose 5-phosphate [RHEA:21540]
Step 4 of 5: indole-3-glycerol-phosphate synthase (EC 4.1.1.48). Genes: trpC (ELY33_01760, A0A3S0WBS7)
  1-(2-carboxyphenylamino)-1-deoxy-D-ribulose 5-phosphate + H(+) = (1S,2R)-1-C-(indol-3-yl)glycerol 3-phosphate + CO2 + H2O [RHEA:23476]
Step 5 of 5: tryptophan synthase (EC 4.2.1.20). Genes: trpB (ELY33_12755, A0A3S0W216), trpA (ELY33_04345, A0A3S0Y5C8), trpA (ELY33_12750, A0A3S0YGE4), trpB (ELY33_04350, A0A3S1DS13)
  (1S,2R)-1-C-(indol-3-yl)glycerol 3-phosphate + L-serine = D-glyceraldehyde 3-phosphate + L-tryptophan + H2O [RHEA:10532]

Pathway: L-tryptophan biosynthesis (amino-acid biosynthesis) in Vreelandella andesensis.
